Organism: Solanum tuberosum
Source: MapMan bin assignment (Mercator4 v7, UniTato)

Synthase *(Thi1) (1):
Soltu.DM.07G025600

Hydroxyethylthiazole kinase *(HETK) (2):
PGSC0003DMG402027165, Soltu.DM.05G023530

MapMan bin: Coenzyme metabolism > thiamine pyrophosphate metabolism > thiazole moiety
Identifier: 7.2.2
Parent bin: Coenzyme metabolism > thiamine pyrophosphate metabolism
Child terms with annotated genes: Coenzyme metabolism > thiamine pyrophosphate metabolism > thiazole moiety > thiazole synthase *(Thi1) (1); Coenzyme metabolism > thiamine pyrophosphate metabolism > thiazole moiety > hydroxyethylthiazole kinase *(HETK) (2)
